AMP biosynthesis via de novo pathway in Sinorhizobium saheli

Class: Purine metabolism. Proteins placed by automatic annotation (unreviewed entries).

Sub-pathway: AMP from IMP
Step 1 of 2: adenylosuccinate synthase (EC 6.3.4.4). Genes: purA (ATB98_02280, A0A178XYU5)
  IMP + L-aspartate + GTP = N(6)-(1,2-dicarboxyethyl)-AMP + GDP + phosphate + 2 H(+) [RHEA:15753]
Step 2 of 2: adenylosuccinate lyase (EC 4.3.2.2). Genes: ATB98_00545 (A0A178YP62)
  N(6)-(1,2-dicarboxyethyl)-AMP = fumarate + AMP [RHEA:16853]
  (2S)-2-[5-amino-1-(5-phospho-beta-D-ribosyl)imidazole-4-carboxamido]succinate = 5-amino-1-(5-phospho-beta-D-ribosyl)imidazole-4-carboxamide + fumarate [RHEA:23920]
